Ribosome - Corynebacterium hindlerae
KEGG pathway chin03010
Organism: Corynebacterium hindlerae (Prokaryotes > Bacteria > Actinomycetota > Corynebacterium)
Derived from the reference map by orthology, which does not show that the pathway is active here.
Class: Genetic Information Processing > Translation

Genes
J5O04_02260: 16S ribosomal RNA [K01977]
J5O04_04985: 16S ribosomal RNA [K01977]
J5O04_08645: 16S ribosomal RNA [K01977]
J5O04_11700: 16S ribosomal RNA [K01977]
J5O04_02265: 23S ribosomal RNA [K01980]
J5O04_04990: 23S ribosomal RNA [K01980]
J5O04_08640: 23S ribosomal RNA [K01980]
J5O04_11695: 23S ribosomal RNA [K01980]
rrf (J5O04_02270): 5S ribosomal RNA [K01985]
rrf (J5O04_04995): 5S ribosomal RNA [K01985]
rrf (J5O04_08635): 5S ribosomal RNA [K01985]
rrf (J5O04_11690): 5S ribosomal RNA [K01985]
rpsA (J5O04_08835): 30S ribosomal protein S1 [K02945]
rpsB (J5O04_06760): 30S ribosomal protein S2 [K02967]
rpsC (J5O04_03505): 30S ribosomal protein S3 [K02982]
rpsD (J5O04_03705): 30S ribosomal protein S4 [K02986]
rpsE (J5O04_03650): 30S ribosomal protein S5 [K02988]
rpsF (J5O04_02180): 30S ribosomal protein S6 [K02990]
rpsG (J5O04_03420): 30S ribosomal protein S7 [K02992]
rpsH (J5O04_03635): 30S ribosomal protein S8 [K02994]
rpsI (J5O04_03775): 30S ribosomal protein S9 [K02996]
rpsJ (J5O04_03470): 30S ribosomal protein S10 [K02946]
rpsK (J5O04_03700): 30S ribosomal protein S11 [K02948]
J5O04_03415: 30S ribosomal protein S12 [K02950]
rpsM (J5O04_03695): 30S ribosomal protein S13 [K02952]
rpsN (J5O04_05415): 30S ribosomal protein S14 [K02954]
rpsO (J5O04_07040): 30S ribosomal protein S15 [K02956]
rpsP (J5O04_06650): 30S ribosomal protein S16 [K02959]
rpsQ (J5O04_03520): 30S ribosomal protein S17 [K02961]
J5O04_05410: 30S ribosomal protein S18 [K02963]
rpsS (J5O04_03495): 30S ribosomal protein S19 [K02965]
rpsT (J5O04_11005): 30S ribosomal protein S20 [K02968]
rplA (J5O04_03365): 50S ribosomal protein L1 [K02863]
rplB (J5O04_03490): 50S ribosomal protein L2 [K02886]
rplC (J5O04_03475): 50S ribosomal protein L3 [K02906]
rplD (J5O04_03480): 50S ribosomal protein L4 [K02926]
rplE (J5O04_03570): 50S ribosomal protein L5 [K02931]
rplF (J5O04_03640): 50S ribosomal protein L6 [K02933]
rplI (J5O04_02190): 50S ribosomal protein L9 [K02939]
rplJ (J5O04_03380): 50S ribosomal protein L10 [K02864]
rplK (J5O04_03360): 50S ribosomal protein L11 [K02867]
rplL (J5O04_03385): 50S ribosomal protein L7/L12 [K02935]
rplM (J5O04_03770): 50S ribosomal protein L13 [K02871]
rplN (J5O04_03560): 50S ribosomal protein L14 [K02874]
rplO (J5O04_03660): 50S ribosomal protein L15 [K02876]
rplP (J5O04_03510): 50S ribosomal protein L16 [K02878]
rplQ (J5O04_03715): 50S ribosomal protein L17 [K02879]
rplR (J5O04_03645): 50S ribosomal protein L18 [K02881]
rplS (J5O04_06715): 50S ribosomal protein L19 [K02884]
rplT (J5O04_08770): 50S ribosomal protein L20 [K02887]
rplU (J5O04_11075): 50S ribosomal protein L21 [K02888]
rplV (J5O04_03500): 50S ribosomal protein L22 [K02890]
rplW (J5O04_03485): 50S ribosomal protein L23 [K02892]
rplX (J5O04_03565): 50S ribosomal protein L24 [K02895]
J5O04_05735: 50S ribosomal protein L25/general stress protein Ctc [K02897]
rpmA (J5O04_11070): 50S ribosomal protein L27 [K02899]
rpmB (J5O04_05425): 50S ribosomal protein L28 [K02902]
J5O04_03515: 50S ribosomal protein L29 [K02904]
rpmD (J5O04_03655): 50S ribosomal protein L30 [K02907]
J5O04_05430: type
rpmF (J5O04_05435): 50S ribosomal protein L32 [K02911]
rpmG (J5O04_05420): 50S ribosomal protein L33 [K02913]
rpmH (J5O04_01445): 50S ribosomal protein L34 [K02914]
rpmI (J5O04_08775): 50S ribosomal protein L35 [K02916]
ykgO (J5O04_11620): type [K02919]
